A KEGG organism pathway
Organism: Capnocytophaga endodontalis (Prokaryotes > Bacteria > Bacteroidota > Capnocytophaga)
Projected from a reference pathway through KEGG orthologs, so not all of it need apply to this organism.
Only part of this genome's gene assignments is listed here.

Reactions:
  Succinate <=> Fumarate. Quinone + Succinate <=> Hydroquinone + Fumarate (R02164, EC 1.3.5.1). Catalysed by succinate dehydrogenase flavoprotein subunit: sdhA (CBG49_06660); succinate dehydrogenase iron-sulfur subunit: CBG49_06655; succinate dehydrogenase cytochrome b subunit: CBG49_06665.

This pathway is Butanoate metabolism - Capnocytophaga endodontalis.
KEGG pathway capn00650
Class: Metabolism > Carbohydrate metabolism
